A KEGG organism pathway
Organism: Sphingomonas sabuli (Prokaryotes > Bacteria > Alphaproteobacteria > Sphingomonas)
Derived from the reference map by orthology, which does not show that the pathway is active here.
Only part of this genome's gene assignments is listed here.

Reactions
* Homogentisate => 4-Maleylacetoacetate. Homogentisate + Oxygen <=> 4-Maleylacetoacetate (R02519, EC 1.13.11.5). Catalysed by homogentisate 1,2-dioxygenase: H8M03_10545.
* 4-Maleylacetoacetate <=> 4-Fumarylacetoacetate (R03181, EC 5.2.1.2). Catalysed by maleylacetoacetate isomerase: maiA (H8M03_10230).
* 4-Fumarylacetoacetate => Fumarate + Acetoacetate. Acetoacetate + Fumarate <=> 4-Fumarylacetoacetate + H2O (R01364, EC 3.7.1.2). Catalysed by fumarylacetoacetase: fahA (H8M03_10540).

This pathway is Styrene degradation - Sphingomonas sabuli.
KEGG pathway ssau00643
Class: Metabolism > Xenobiotics biodegradation and metabolism
